L-arginine biosynthesis in Helicobacter heilmannii

Class: Amino-acid biosynthesis. Proteins placed by automatic annotation (unreviewed entries).

Sub-pathway: carbamoyl phosphate from bicarbonate
Step 1 of 1: carbamoyl-phosphate synthase (glutamine-hydrolyzing) (EC 6.3.5.5). Genes: carA (HHE01_03480, A0A0K2XP91)
  hydrogencarbonate + L-glutamine + 2 ATP + H2O = carbamoyl phosphate + L-glutamate + 2 ADP + phosphate + 2 H(+) [RHEA:18633]
  L-glutamine + H2O = L-glutamate + NH4(+) [RHEA:15889]
